Pathway: Pantothenate and CoA biosynthesis - Rhodococcus erythropolis CCM2595
KEGG pathway rey00770
Organism: Rhodococcus erythropolis CCM2595 (Prokaryotes > Bacteria > Actinomycetota > Rhodococcus)
Derived from the reference map by orthology, which does not show that the pathway is active here.
Class: Metabolism > Metabolism of cofactors and vitamins

[Coenzyme A biosynthesis, pantothenate => CoA (module M00120, complete in this genome)]
1) Pantothenate => D-4'-Phosphopantothenate. ATP + Pantothenate <=> ADP + D-4'-Phosphopantothenate (R03018, EC 2.7.1.33). Catalysed by type I pantothenate kinase: O5Y_19905; type III pantothenate kinase: O5Y_03070.
2) D-4'-Phosphopantothenate => (R)-4'-Phosphopantothenoyl-L-cysteine. CTP + D-4'-Phosphopantothenate + L-Cysteine <=> CMP + Diphosphate + (R)-4'-Phosphopantothenoyl-L-cysteine (R04231, EC 6.3.2.5). Catalysed by phosphopantothenoylcysteine decarboxylase / phosphopantothenate---cysteine ligase: O5Y_13770.
3) (R)-4'-Phosphopantothenoyl-L-cysteine => Pantetheine 4'-phosphate. (R)-4'-Phosphopantothenoyl-L-cysteine <=> Pantetheine 4'-phosphate + CO2 (R03269, EC 4.1.1.36). Catalysed by phosphopantothenoylcysteine decarboxylase / phosphopantothenate---cysteine ligase: O5Y_13770.
4) Pantetheine 4'-phosphate <=> Dephospho-CoA. ATP + Pantetheine 4'-phosphate <=> Diphosphate + Dephospho-CoA (R03035, EC 2.7.7.3). Catalysed by pantetheine-phosphate adenylyltransferase: coaD (O5Y_11400).
5) Dephospho-CoA => CoA. ATP + Dephospho-CoA <=> ADP + CoA (R00130, EC 2.7.1.24). Catalysed by dephospho-CoA kinase: coaE (O5Y_15285).

[Pantothenate biosynthesis, valine/L-aspartate => pantothenate (module M00119, partly present)]
1) L-Valine <=> 3-Methyl-2-oxobutanoic acid. L-Valine + 2-Oxoglutarate <=> 3-Methyl-2-oxobutanoic acid + L-Glutamate (R01214, EC 2.6.1.42). Catalysed by branched-chain amino acid aminotransferase: O5Y_16570.
2) 3-Methyl-2-oxobutanoic acid => 2-Dehydropantoate. 5,10-Methylenetetrahydrofolate + 3-Methyl-2-oxobutanoic acid + H2O <=> Tetrahydrofolate + 2-Dehydropantoate (R01226, EC 2.1.2.11). Catalysed by 3-methyl-2-oxobutanoate hydroxymethyltransferase: panB (O5Y_16760).
3) 2-Dehydropantoate <=> (R)-Pantoate. Reaction R02472. No gene is listed for this step.
4) New starting compound: L-Aspartate => beta-Alanine. L-Aspartate <=> beta-Alanine + CO2 (R00489, EC 4.1.1.11). Catalysed by aspartate 1-decarboxylase: O5Y_03065.
5) (R)-Pantoate + beta-Alanine => Pantothenate. ATP + (R)-Pantoate + beta-Alanine <=> AMP + Diphosphate + Pantothenate (R02473, EC 6.3.2.1). Catalysed by pantoate--beta-alanine ligase: panC (O5Y_03060).

[Further reactions]
* 3-Aminopropanal => beta-Alanine. 3-Aminopropanal + NAD+ + H2O <=> beta-Alanine + NADH + H+ (R00904, EC 1.2.1.3). Catalysed by aldehyde dehydrogenase (NAD+): O5Y_04985, O5Y_15585, O5Y_23385, O5Y_27370.
* Pantetheine 4'-phosphate <=> Dephospho-CoA. Dephospho-CoA + H2O <=> Pantetheine 4'-phosphate + AMP (R03036, EC 3.6.1.9). Catalysed by nucleoside triphosphate diphosphatase: O5Y_20145.
* CoA + Apo-[acyl-carrier protein] => Acyl-carrier protein + Adenosine 3',5'-bisphosphate. CoA + Apo-[acyl-carrier protein] <=> Adenosine 3',5'-bisphosphate + Acyl-carrier protein (R01625, EC 2.7.8.7). Catalysed by holo-[acyl-carrier protein] synthase: acpS (O5Y_17930), O5Y_20180; enterobactin synthetase component D / holo-[acyl-carrier protein] synthase: O5Y_12115.
* Acyl-carrier protein => Pantetheine 4'-phosphate + Apo-[acyl-carrier protein]. Acyl-carrier protein + H2O <=> Pantetheine 4'-phosphate + Apo-[acyl-carrier protein] (R01623, EC 3.1.4.14). Catalysed by [acyl-carrier-protein] phosphodiesterase: O5Y_12110.
* Pyruvate => (S)-2-Acetolactate. (S)-2-Acetolactate + CO2 <=> 2 Pyruvate (R00226, EC 2.2.1.6). Catalysed by acetolactate synthase I/II/III large subunit: O5Y_11240, O5Y_24690; acetolactate synthase I/III small subunit: ilvH (O5Y_11245).
* (S)-2-Acetolactate => (R)-2,3-Dihydroxy-3-methylbutanoate. (R)-2,3-Dihydroxy-3-methylbutanoate + NADP+ <=> (S)-2-Acetolactate + NADPH + H+ (R04439, EC 1.1.1.86). Catalysed by ketol-acid reductoisomerase: O5Y_11250.
* (R)-2,3-Dihydroxy-3-methylbutanoate => 3-Methyl-2-oxobutanoic acid. (R)-2,3-Dihydroxy-3-methylbutanoate <=> 3-Methyl-2-oxobutanoic acid + H2O (R04441, EC 4.2.1.9). Catalysed by dihydroxy-acid dehydratase: O5Y_11230, O5Y_23935.
* Pantetheine => Pantetheine 4'-phosphate. ATP + Pantetheine <=> ADP + Pantetheine 4'-phosphate (R02971, EC 2.7.1.33). Catalysed by type I pantothenate kinase: O5Y_19905; type III pantothenate kinase: O5Y_03070.
* N-((R)-Pantothenoyl)-L-cysteine => (R)-4'-Phosphopantothenoyl-L-cysteine. ATP + N-((R)-Pantothenoyl)-L-cysteine <=> ADP + (R)-4'-Phosphopantothenoyl-L-cysteine (R04391, EC 2.7.1.33). Catalysed by type I pantothenate kinase: O5Y_19905; type III pantothenate kinase: O5Y_03070.

[Modules complete in this genome]
* Valine/isoleucine biosynthesis, pyruvate => valine / 2-oxobutanoate => isoleucine (M00019)
* Coenzyme A biosynthesis, pantothenate => CoA (M00120)
